Pathway: alpha-Linolenic acid metabolism - Vibrio crassostreae
KEGG pathway vcra00592
Organism: Vibrio crassostreae (Prokaryotes > Bacteria > other Gammaproteobacteria > Vibrio)
Derived from the reference map by orthology, which does not show that the pathway is active here.
Class: Metabolism > Lipid metabolism

## Reactions
- 3-Oxo-OPC8-CoA => OPC6-CoA. OPC6-CoA + Acetyl-CoA <=> CoA + 3-Oxo-OPC8-CoA (R07891, EC 2.3.1.16). Catalysed by acetyl-CoA acyltransferase: fadA (IS519_20120), fadI (IS519_05960), fadA (IS519_10560).
- 3-Oxo-OPC6-CoA => OPC4-CoA. OPC4-CoA + Acetyl-CoA <=> CoA + 3-Oxo-OPC6-CoA (R07895, EC 2.3.1.16). Catalysed by acetyl-CoA acyltransferase: fadA, fadI.
- 3-Oxo-OPC4-CoA => (+)-7-Isojasmonic acid CoA. (+)-7-Isojasmonic acid CoA + Acetyl-CoA <=> CoA + 3-Oxo-OPC4-CoA (R07899, EC 2.3.1.16). Catalysed by acetyl-CoA acyltransferase: fadA, fadI.
- Phosphatidylcholine => (9Z,12Z,15Z)-Octadecatrienoic acid. Phosphatidylcholine + H2O <=> 1-Acyl-sn-glycero-3-phosphocholine + (9Z,12Z,15Z)-Octadecatrienoic acid (R07859, EC 3.1.1.4). Catalysed by phospholipase A1/A2: IS519_20055.
- Phosphatidylcholine => (9Z,12Z,15Z)-Octadecatrienoic acid. Phosphatidylcholine + H2O <=> 2-Acyl-sn-glycero-3-phosphocholine + (9Z,12Z,15Z)-Octadecatrienoic acid (R07860, EC 3.1.1.32). Catalysed by phospholipase A1/A2: IS519_20055.
